MapMan bin: RNA processing > pre-mRNA splicing > U2-type-intron-specific major spliceosome > U2 small nuclear ribonucleoprotein particle (snRNP)
Species: Zea mays
Database: MapMan bin assignment (PLAZA 5.0)
Identifier: 16.2.1.2
Parent bin: RNA processing > pre-mRNA splicing > U2-type-intron-specific major spliceosome
Child terms with annotated genes: RNA processing > pre-mRNA splicing > U2-type-intron-specific major spliceosome > U2 small nuclear ribonucleoprotein particle (snRNP) > protein factor (U2A) (1); RNA processing > pre-mRNA splicing > U2-type-intron-specific major spliceosome > U2 small nuclear ribonucleoprotein particle (snRNP) > snRNP-associated protein (SR140) (2); RNA processing > pre-mRNA splicing > U2-type-intron-specific major spliceosome > U2 small nuclear ribonucleoprotein particle (snRNP) > U2AF pre-RNA splicing auxiliary factor heterodimer (8); RNA processing > pre-mRNA splicing > U2-type-intron-specific major spliceosome > U2 small nuclear ribonucleoprotein particle (snRNP) > protein factor (U2B) (1); RNA processing > pre-mRNA splicing > U2-type-intron-specific major spliceosome > U2 small nuclear ribonucleoprotein particle (snRNP) > splicing factor 3A complex (5); RNA processing > pre-mRNA splicing > U2-type-intron-specific major spliceosome > U2 small nuclear ribonucleoprotein particle (snRNP) > splicing factor 3B complex (14); RNA processing > pre-mRNA splicing > U2-type-intron-specific major spliceosome > U2 small nuclear ribonucleoprotein particle (snRNP) > pre-mRNA splicing factor (SPF30) (1); RNA processing > pre-mRNA splicing > U2-type-intron-specific major spliceosome > U2 small nuclear ribonucleoprotein particle (snRNP) > pre-mRNA splicing factor (SPF31) (1); RNA processing > pre-mRNA splicing > U2-type-intron-specific major spliceosome > U2 small nuclear ribonucleoprotein particle (snRNP) > pre-mRNA splicing factor (SFPS/DRT111) (2); RNA processing > pre-mRNA splicing > U2-type-intron-specific major spliceosome > U2 small nuclear ribonucleoprotein particle (snRNP) > pre-mRNA splicing factor (SF1) (2)

RNA processing > pre-mRNA splicing > U2-type-intron-specific major spliceosome > U2 small nuclear ribonucleoprotein particle (snRNP) > protein factor (U2A) (1):
- LOC100273115 (uncharacterized LOC100273115)

RNA processing > pre-mRNA splicing > U2-type-intron-specific major spliceosome > U2 small nuclear ribonucleoprotein particle (snRNP) > snRNP-associated protein (SR140) (2):
LOC100304259, LOC103626713

RNA processing > pre-mRNA splicing > U2-type-intron-specific major spliceosome > U2 small nuclear ribonucleoprotein particle (snRNP) > U2AF pre-RNA splicing auxiliary factor heterodimer (8):
LOC100284238, LOC100191858, LOC103652188, LOC100192903, LOC100272749, LOC100282114, LOC100286059, LOC100272843

RNA processing > pre-mRNA splicing > U2-type-intron-specific major spliceosome > U2 small nuclear ribonucleoprotein particle (snRNP) > protein factor (U2B) (1):
- LOC100383254 (U2 small nuclear ribonucleoprotein B'')

RNA processing > pre-mRNA splicing > U2-type-intron-specific major spliceosome > U2 small nuclear ribonucleoprotein particle (snRNP) > splicing factor 3A complex (5):
- LOC100217051 (Splicing factor SF3a60-like protein)
- LOC100272589 (Splicing factor 3A subunit 2)
- LOC100273898 (male sterile45)
- LOC100383468 (putative splicing factor 3A subunit 1)
- LOC103634672 (probable splicing factor 3A subunit 1)

RNA processing > pre-mRNA splicing > U2-type-intron-specific major spliceosome > U2 small nuclear ribonucleoprotein particle (snRNP) > splicing factor 3B complex (14):
- LOC100192006 (uncharacterized LOC100192006)
- LOC100272396 (uncharacterized LOC100272396)
- LOC100272422 (uncharacterized LOC100272422)
- LOC100277544 (antigenic determinant of rec-A protein, mRNA)
- LOC100281981 (uncharacterized LOC100281981)
- LOC100382393 (uncharacterized LOC100382393)
- LOC100501457 (RNA-binding (RRM/RBD/RNP motifs) family protein)
- LOC103654921 (splicing factor 3B subunit 1)
- Zm00001eb114180
- Zm00001eb163410
- Zm00001eb163420
- Zm00001eb163430
- Zm00001eb176950
- Zm00001eb271720

RNA processing > pre-mRNA splicing > U2-type-intron-specific major spliceosome > U2 small nuclear ribonucleoprotein particle (snRNP) > pre-mRNA splicing factor (SPF30) (1):
LOC103653151

RNA processing > pre-mRNA splicing > U2-type-intron-specific major spliceosome > U2 small nuclear ribonucleoprotein particle (snRNP) > pre-mRNA splicing factor (SPF31) (1):
LOC100282966

RNA processing > pre-mRNA splicing > U2-type-intron-specific major spliceosome > U2 small nuclear ribonucleoprotein particle (snRNP) > pre-mRNA splicing factor (SFPS/DRT111) (2):
- LOC100282621 (splicing factor 45)
- LOC100283416 (uncharacterized LOC100283416)

RNA processing > pre-mRNA splicing > U2-type-intron-specific major spliceosome > U2 small nuclear ribonucleoprotein particle (snRNP) > pre-mRNA splicing factor (SF1) (2):
LOC100383202, LOC103646582
